A KEGG organism pathway
Organism: Alteromonas naphthalenivorans (Prokaryotes > Bacteria > other Gammaproteobacteria > Alteromonas)
Genes are placed on KEGG's reference pathway by orthology. The organism may not use every step.

## Genes
* lacZ (ambt_17095): beta-D-galactosidase [K01190; EC 3.2.1.23]

Name of this pathway: Other glycan degradation - Alteromonas naphthalenivorans
KEGG pathway alt00511
Class: Metabolism > Glycan biosynthesis and metabolism
